Ribosome 30S subunit in Brucepastera parasyntrophica RmG11

Genome GCF_022376835.1 (Spirochaetota); 18 of 21 orthologous groups present.

- RpsC, Ribosomal protein S3 (COG0092): K7I13_RS12715 (WP_255946268.1, 253 aa)
- RpsD, Ribosomal protein S4 or related protein (COG0522): K7I13_RS12805 (WP_255946310.1, 211 aa)
- RpsE, Ribosomal protein S5 (COG0098): K7I13_RS12770 (WP_255946288.1, 171 aa)
- RpsF, Ribosomal protein S6 (COG0360): K7I13_RS01015 (WP_255947277.1, 93 aa)
- RpsG, Ribosomal protein S7 (COG0049): K7I13_RS12670 (WP_255946252.1, 156 aa)
- RpsH, Ribosomal protein S8 (COG0096): K7I13_RS12755 (WP_255946284.1, 132 aa)
- RpsI, Ribosomal protein S9 (COG0103): K7I13_RS04945 (WP_255949226.1, 124 aa)
- RpsJ, Ribosomal protein S10 (COG0051): K7I13_RS12680 (WP_255949330.1, 102 aa)
- RpsL, Ribosomal protein S12 (COG0048): K7I13_RS12665 (WP_255946250.1, 124 aa)
- RpsM, Ribosomal protein S13 (COG0099): K7I13_RS12795 (WP_255946299.1, 121 aa)
- RpsN, Ribosomal protein S14 (COG0199): K7I13_RS12750 (WP_255946282.1, 61 aa)
- RpsO, Ribosomal protein S15P/S13E (COG0184): K7I13_RS02030 (WP_255947570.1, 89 aa)
- RpsP, Ribosomal protein S16 (COG0228): K7I13_RS14365 (WP_255946742.1, 81 aa)
- RpsQ, Ribosomal protein S17 (COG0186): K7I13_RS12730 (WP_255946274.1, 103 aa)
- RpsR, Ribosomal protein S18 (COG0238): K7I13_RS01025 (WP_255947278.1, 101 aa)
- RpsS, Ribosomal protein S19 (COG0185): K7I13_RS12705 (WP_255946264.1, 92 aa)
- RpsT, Ribosomal protein S20 (COG0268): K7I13_RS00380 (WP_255947126.1, 91 aa)
- RpsU, Ribosomal protein S21 (COG0828): K7I13_RS05100 (WP_255948508.1, 69 aa)
Not found in this genome: RpsA (COG0539), RpsB (COG0052), RpsK (COG0100)
